TCA cycle in Anaerobacillus isosaccharinicus NB2006

Genome GCF_001866075.3 (Bacilli); 14 of 16 orthologous groups present.

- GltA, Citrate synthase (COG0372; EC 2.3.3.16): AWH56_RS14300 (WP_071317197.1, 371 aa)
  oxaloacetate + acetyl-CoA + H2O = citrate + CoA + H(+)
- AcnA, Aconitase A (COG1048; EC 4.2.1.3): AWH56_RS19015 (WP_182080990.1, 909 aa)
  citrate = D-threo-isocitrate
- Icd, Isocitrate dehydrogenase (COG0538; EC 1.1.1.42): AWH56_RS14305 (WP_071317198.1, 423 aa)
  D-threo-isocitrate + NADP(+) = 2-oxoglutarate + CO2 + NADPH
- LeuB, Isocitrate dehydrogenase (COG0473; EC 1.1.1.42): AWH56_RS14695 (WP_071315735.1, 362 aa), AWH56_RS23050 (WP_071317576.1, 487 aa)
  D-threo-isocitrate + NADP(+) = 2-oxoglutarate + CO2 + NADPH
- SucA, 2-oxoglutarate dehydrogenase complex, dehydrogenase (E1) component (COG0567; EC 1.2.4.2): AWH56_RS10375 (WP_071318459.1, 939 aa)
  N(6)-[(R)-lipoyl]-L-lysyl-[protein] + 2-oxoglutarate + H(+) = N(6)-[(R)-S(8)-succinyldihydrolipoyl]-L-lysyl-[protein] + CO2
- SucD, Succinyl-CoA synthetase, alpha subunit (COG0074; EC 6.2.1.5): AWH56_RS17235 (WP_071318657.1, 301 aa)
  succinate + ATP + CoA = succinyl-CoA + ADP + phosphate
- SucC, Succinyl-CoA synthetase, beta subunit (COG0045; EC 6.2.1.5): AWH56_RS17230 (WP_071318658.1, 386 aa)
  succinate + ATP + CoA = succinyl-CoA + ADP + phosphate
- SdhA, Succinate dehydrogenase, flavoprotein subunit (COG1053; EC 1.3.5.1): AWH56_RS14600 (WP_071315718.1, 587 aa)
  a quinone + succinate = fumarate + a quinol
- SdhB/FrdB, Succinate dehydrogenase, Fe-S protein subunit (COG0479; EC 1.3.5.1): AWH56_RS14605 (WP_071315719.1, 253 aa)
  a quinone + succinate = fumarate + a quinol
- TtdA, Fumarate hydratase class I, N-terminal domain (COG1951; EC 4.2.1.2): AWH56_RS10495 (WP_071318477.1, 511 aa)
  (S)-malate = fumarate + H2O
- FumA, Fumarate hydratase class I, C-terminal domain (COG1838; EC 4.2.1.2): AWH56_RS10495 (WP_071318477.1, 511 aa)
  (S)-malate = fumarate + H2O
- FumC, Fumarase hydratase, class II (COG0114; EC 4.2.1.2): AWH56_RS24170 (WP_182080732.1, 462 aa)
  (S)-malate = fumarate + H2O
- Mdh, Malate dehydrogenase (COG0039; EC 1.1.1.37): AWH56_RS00060 (WP_071317331.1, 316 aa), AWH56_RS14310 (WP_071317199.1, 312 aa)
  (S)-malate + NAD(+) = oxaloacetate + NADH + H(+)
- AllD, Malate dehydrogenase (COG2055; EC 1.1.1.37): AWH56_RS12085 (WP_071317857.1, 337 aa), AWH56_RS12390 (WP_071319484.1, 351 aa), AWH56_RS16070 (WP_071317542.1, 350 aa)
  (S)-malate + NAD(+) = oxaloacetate + NADH + H(+)
Not found in this genome: AcnB (COG1049), IcdM (COG2838)
